MapMan bin: Coenzyme metabolism > thiamine pyrophosphate biosynthesis > hydroxymethylpyrimidine diphosphate biosynthesis > thiamine monophosphate phosphatase (Th2)
Species: Zostera marina
Database: MapMan bin assignment (PLAZA 5.0)
Identifier: 7.2.1.3
Parent bin: Coenzyme metabolism > thiamine pyrophosphate biosynthesis > hydroxymethylpyrimidine diphosphate biosynthesis

Genes assigned to this bin (1):
- Zosma06g19710
